# Base excision repair - Roseobacter denitrificans
KEGG pathway rde03410
Organism: Roseobacter denitrificans (Prokaryotes > Bacteria > Alphaproteobacteria > Roseobacter)
The steps and any description are KEGG's general ones. This genome's genes are matched to them by orthology.
Class: Genetic Information Processing > Replication and repair

Base excision repair (BER) is the predominant DNA damage repair pathway for the processing of small base lesions, derived from oxidation and alkylation damages. BER is normally defined as DNA repair initiated by lesion-specific DNA glycosylases and completed by either of the two sub-pathways: short-patch BER where only one nucleotide is replaced and long-patch BER where 2-13 nucleotides are replaced. Each sub-pathway of BER relies on the formation of protein complexes that assemble at the site of the DNA lesion and facilitate repair in a coordinated fashion. This process of complex formation appears to provide an increase in specificity and efficiency to the BER pathway, thereby facilitating the maintenance of genome integrity by preventing the accumulation of highly toxic repair intermediates.

Genes:
- nth (RD1_0963): endonuclease III [K10773; EC 3.2.2.-, 4.2.99.18]
- ung (RD1_3211): uracil-DNA glycosylase [K03648; EC 3.2.2.27]
- mutY (RD1_0297): A/G-specific adenine glycosylase, putative [K03575; EC 3.2.2.31]
- mutM (RD1_0204): formamidopyrimidine-DNA glycosylase [K10563; EC 3.2.2.23, 4.2.99.18]
- RD1_3176: DNA-3-methyladenine glycosylase II, putative [K01247; EC 3.2.2.21]
- tag (RD1_3392): DNA-3-methyladenine glycosylase I [K01246; EC 3.2.2.20]
- RD1_0216: uracil-DNA glycosylase, putative [K21929; EC 3.2.2.27]
- udgA (RD1_3425): uracil-DNA glycosylase, C-terminal [K21929; EC 3.2.2.27]
- xth (RD1_0041): exodeoxyribonuclease III, putative [K01142; EC 3.1.11.2]
- xth (RD1_3171): exodeoxyribonuclease III, putative [K01142; EC 3.1.11.2]
- polA (RD1_0349): DNA polymerase I [K02335; EC 2.7.7.7]
- recJ (RD1_2536): single-stranded-DNA-specific exonuclease RecJ, putative [K07462; EC 3.1.-.-]
- ligA (RD1_2602): DNA ligase, NAD-dependent [K01972; EC 6.5.1.2]
